Organism: Ferrimonas balearica DSM 9799. Proteins placed by automatic annotation (unreviewed entries).

Member: 3-hydroxyisobutyrate dehydrogenase (EC 1.1.1.31). Genes: Fbal_1023 (E1SUP1)
  3-hydroxy-2-methylpropanoate + NAD(+) = 2-methyl-3-oxopropanoate + NADH + H(+) [RHEA:17681]

Pathway: L-valine degradation (amino-acid degradation) in Ferrimonas balearica DSM 9799.
